ROS detoxification in Seriola lalandi dorsalis
Subsystem of 1841481 (GEMsforTrophicLevels), a genome-scale metabolic model of Seriola lalandi dorsalis. It holds 10 reactions and 4 genes.

1. HMR_3960, EC 1.15.1.1
   2 H+ + 2 O2- → H2O2 + O2  (cytosol)
   Genes: sod2 or sod3a or sod1
   Evidence: PMID 17603022, 6240978, 7876265

2. HMR_3980, EC 1.11.1.6
   2 H2O2 → 2 H2O + O2  (cytosol)
   Genes: cat
   Evidence: PMID 12054464, 1657986

3. HMR_3982, EC 1.11.1.6
   2 H2O2 → 2 H2O + O2  (mitochondria)
   Genes: cat
   Evidence: PMID 12054464, 1657986

4. HMR_4767, EC 2.4.1.95
   bilirubin + bilirubin-bisglucuronoside → 2 bilirubin-monoglucuronoside  (endoplasmic reticulum)

5. HMR_6608
   hydroxide ⇌ hydroxyl radical  (cytosol)

6. HMR_8409, EC 1.15.1.1
   2 H+ + 2 O2- → H2O2 + O2  (extracellular)
   Genes: sod3a

7. HMR_8410, EC 1.15.1.1
   2 H+ + 2 O2- → H2O2 + O2  (mitochondria)
   Genes: sod2

8. HMR_8413, EC 1.15.1.1
   2 H+ + 2 O2- → H2O2 + O2  (nucleus)
   Genes: sod1

9. HMR_8415, EC 1.15.1.1
   2 H+ + 2 O2- → H2O2 + O2  (peroxisome)
   Genes: sod1

10. Catalase (CATr)
   2 H2O2 → 2 H2O + O2  (endoplasmic reticulum)